Pathway: Cobalamin transport and metabolism - Comamonas odontotermitis
KEGG pathway codo04980
Organism: Comamonas odontotermitis (Prokaryotes > Bacteria > Betaproteobacteria > Comamonas)
Genes are placed on KEGG's reference pathway by orthology. The organism may not use every step.
Class: Organismal Systems > Digestive system

[Interactions and regulation (reference wiring, genes placed by orthology)]
* LAD35_00655 [MMAB] activates Cob(II)alamin by binding.
* Cobamide coenzyme activates scpA.
* Cobamide coenzyme binds meaB.
* meaB binds scpA.

[Genes]
* LAD35_00655: cob(I)yrinic acid a,c-diamide adenosyltransferase [K00798; EC 2.5.1.17]
* meaB (LAD35_09025): methylmalonyl Co-A mutase-associated GTPase MeaB [K07588; EC 3.6.5.-]
* scpA (LAD35_09005): methylmalonyl-CoA mutase [K01847; EC 5.4.99.2]
* LAD35_00725: homocysteine S-methyltransferase family protein [K00548; EC 2.1.1.13]
* metH (LAD35_01045): methionine synthase [K00548; EC 2.1.1.13]
